Organism: Calocera cornea HHB12733. Proteins placed by automatic annotation (unreviewed entries).

Sub-pathway: succinate from succinyl-CoA (ligase route)
Step 1 of 1: succinate--CoA ligase (ADP-forming) (EC 6.2.1.5). Genes: CALCODRAFT_504446 (A0A165CEW9), CALCODRAFT_447514 (A0A165J245)
  succinate + ATP + CoA = succinyl-CoA + ADP + phosphate [RHEA:17661]

Sub-pathway: fumarate from succinate (eukaryal route)
Step 1 of 1: succinate dehydrogenase (EC 1.3.5.1). Genes: CALCODRAFT_499308 (A0A165EHJ8), CALCODRAFT_483998 (A0A165F9E8)
  a quinone + succinate = fumarate + a quinol [RHEA:40523]

Pathway: tricarboxylic acid cycle (carbohydrate metabolism) in Calocera cornea HHB12733.
